Valine, leucine, and isoleucine metabolism in Lactobacillus coryniformis subsp coryniformis KCTC 3167 DSM 20001
Subsystem of EMBL GEMs Lactobacillus coryniformis subsp coryniformis KCTC 3167 DSM 20001, a genome-scale metabolic model of Lactobacillus coryniformis subsp coryniformis KCTC 3167 DSM 20001. It holds 15 reactions and 11 genes.
The model file names no subsystems; reactions are grouped by the subsystem or pathway that their identifiers have in BiGG, VMH, KEGG or MetaCyc, so a group may be only a fragment of its pathway.

1. Acetolactate synthase (ACLS), EC 2.2.1.6
   H+ + 2 Pyruvate -> (S)-2-Acetolactate + CO2  (cytosol)
   Genes: WP_003679832.1 and WP_010010317.1

2. Ketol-acid reductoisomerase (2,3-dihydroxy-3-methylbutanoate) (KARA1), EC 1.1.1.86
   (R)-2,3-Dihydroxy-3-methylbutanoate + NADP+ <-> (S)-2-Acetolactate + H+ + NADPH  (cytosol)
   Genes: WP_003679829.1

3. Dihydroxy-acid dehydratase (2,3-dihydroxy-3-methylbutanoate) (DHAD1), EC 4.2.1.9
   (R)-2,3-Dihydroxy-3-methylbutanoate -> 3-Methyl-2-oxobutanoate + H2O  (cytosol)
   Genes: WP_010010318.1 or WP_010011173.1

4. 2-isopropylmalate synthase (IPPS), EC 2.3.3.13
   3-Methyl-2-oxobutanoate + Acetyl-CoA + H2O -> 3-Carboxy-3-hydroxy-4-methylpentanoate + CoA + H+  (cytosol)
   Genes: WP_003676889.1

5. 2-isopropylmalate hydratase (IPPMIb), EC 4.2.1.33
   2-Isopropylmaleate + H2O <-> 3-Carboxy-3-hydroxy-4-methylpentanoate  (cytosol)
   Genes: WP_003676883.1 and WP_010011332.1

6. Valine transaminase (VALTA), EC 2.6.1.6
   2-Oxoglutarate + L-Valine <-> 3-Methyl-2-oxobutanoate + L-Glutamate  (cytosol)
   Genes: WP_010010312.1

7. Isoleucine transaminase (ILETA), EC 2.6.1.42
   2-Oxoglutarate + L-Isoleucine <-> (S)-3-Methyl-2-oxopentanoate + L-Glutamate  (cytosol)
   Genes: WP_010010312.1

8. Leucine transaminase (LEUTA), EC 2.6.1.67
   2-Oxoglutarate + L-Leucine <-> 4-Methyl-2-oxopentanoate + L-Glutamate  (cytosol)
   Genes: WP_010010312.1

9. 3-isopropylmalate dehydrogenase (IPMD), EC 1.1.1.85
   3-Carboxy-2-hydroxy-4-methylpentanoate + NAD+ -> 3-Carboxy-4-methyl-2-oxopentanoate + H+ + NADH  (cytosol)
   Genes: WP_010011331.1

10. 2-Oxo-4-methyl-3-carboxypentanoate decarboxylation (OMCDC), EC 1.1.1.85
   3-Carboxy-4-methyl-2-oxopentanoate + H+ -> 4-Methyl-2-oxopentanoate + CO2  (cytosol)
   Genes: WP_010011331.1 (can also be spontaneous)

11. 3-isopropylmalate dehydratase (IPPMIa), EC 4.2.1.33
   3-Carboxy-2-hydroxy-4-methylpentanoate <-> 2-Isopropylmaleate + H2O  (cytosol)
   Genes: WP_003676883.1 and WP_010011332.1

12. L-threonine deaminase (THRD_L), EC 4.3.1.19
   L-Threonine -> 2-Oxobutanoate + Ammonium  (cytosol)
   Genes: WP_010010316.1

13. 2-aceto-2-hydroxybutanoate synthase (ACHBS), EC 2.2.1.6
   2-Oxobutanoate + H+ + Pyruvate -> (S)-2-Aceto-2-hydroxybutanoate + CO2  (cytosol)
   Genes: WP_003679832.1 and WP_010010317.1

14. Ketol-acid reductoisomerase (2-Acetolactate) (KARA2), EC 1.1.1.86
   (S)-2-Aceto-2-hydroxybutanoate + H+ + NADPH <-> (R)-2,3-Dihydroxy-3-methylpentanoate + NADP+  (cytosol)
   Genes: WP_003679829.1

15. Dihydroxy-acid dehydratase (2,3-dihydroxy-3-methylpentanoate) (DHAD2), EC 4.2.1.9
   (R)-2,3-Dihydroxy-3-methylpentanoate -> (S)-3-Methyl-2-oxopentanoate + H2O  (cytosol)
   Genes: WP_010010318.1 or WP_010011173.1

Genes: WP_003679832.1, WP_010010317.1, WP_010010318.1, WP_010011173.1, WP_010010312.1, WP_010011331.1, WP_003676883.1, WP_010011332.1, WP_003676889.1, WP_003679829.1, WP_010010316.1